Myo-inositol degradation into D-glucuronate in Hipposideros armiger

Class: Polyol metabolism. Proteins placed by automatic annotation (unreviewed entries).

Sub-pathway: D-glucuronate from myo-inositol
Step 1 of 1: inositol oxygenase (EC 1.13.99.1). Genes: MIOX (A0A8B7TEE8)
  myo-inositol + O2 = D-glucuronate + H2O + H(+) [RHEA:23696]
